Pathway: Phenylalanine, tyrosine and tryptophan biosynthesis - Sulfurimonas xiamenensis
KEGG pathway suln00400
Organism: Sulfurimonas xiamenensis (Prokaryotes > Bacteria > Campylobacterota > Sulfurimonas)
Genes are placed on KEGG's reference pathway by orthology. The organism may not use every step.
Only part of this genome's gene assignments is listed here.
Class: Metabolism > Amino acid metabolism

## Shikimate pathway, phosphoenolpyruvate + erythrose-4P => chorismate (module M00022, complete in this genome)
1) Phosphoenolpyruvate + D-Erythrose 4-phosphate => 2-Dehydro-3-deoxy-D-arabino-heptonate 7-phosphate. Phosphoenolpyruvate + D-Erythrose 4-phosphate + H2O <=> 2-Dehydro-3-deoxy-D-arabino-heptonate 7-phosphate + Orthophosphate (R01826, EC 2.5.1.54). Catalysed by 3-deoxy-7-phosphoheptulonate synthase: FJR47_05850.
2) 2-Dehydro-3-deoxy-D-arabino-heptonate 7-phosphate => 3-Dehydroquinate. 2-Dehydro-3-deoxy-D-arabino-heptonate 7-phosphate <=> 3-Dehydroquinate + Orthophosphate (R03083, EC 4.2.3.4). Catalysed by 3-dehydroquinate synthase: FJR47_05530.
3) 3-Dehydroquinate <=> 3-Dehydroshikimate. 3-Dehydroquinate <=> 3-Dehydroshikimate + H2O (R03084, EC 4.2.1.10). Catalysed by 3-dehydroquinate dehydratase II: aroQ (FJR47_03160).
4) 3-Dehydroshikimate <=> Shikimate. Shikimate + NADP+ <=> 3-Dehydroshikimate + NADPH + H+ (R02413, EC 1.1.1.25). Catalysed by shikimate dehydrogenase: FJR47_05885.
5) Shikimate => Shikimate 3-phosphate. ATP + Shikimate <=> ADP + Shikimate 3-phosphate (R02412, EC 2.7.1.71). Catalysed by shikimate kinase: FJR47_02105.
6) Shikimate 3-phosphate <=> 5-O-(1-Carboxyvinyl)-3-phosphoshikimate. Phosphoenolpyruvate + Shikimate 3-phosphate <=> Orthophosphate + 5-O-(1-Carboxyvinyl)-3-phosphoshikimate (R03460, EC 2.5.1.19). Catalysed by 3-phosphoshikimate 1-carboxyvinyltransferase: aroA (FJR47_03965).
7) 5-O-(1-Carboxyvinyl)-3-phosphoshikimate => Chorismate. 5-O-(1-Carboxyvinyl)-3-phosphoshikimate <=> Chorismate + Orthophosphate (R01714, EC 4.2.3.5). Catalysed by chorismate synthase: aroC (FJR47_09290).

## Tryptophan biosynthesis, chorismate => tryptophan (module M00023, complete in this genome)
1) Chorismate => Anthranilate. Chorismate + Ammonia <=> Anthranilate + Pyruvate + H2O (R00985, EC 4.1.3.27). Catalysed by anthranilate synthase component I: FJR47_05880; anthranilate synthase component II: FJR47_02455. Alternatively: Chorismate + L-Glutamine <=> Anthranilate + Pyruvate + L-Glutamate (R00986, EC 4.1.3.27). Catalysed by anthranilate synthase component I: FJR47_05880; anthranilate synthase component II: FJR47_02455.
2) Anthranilate <=> N-(5-Phospho-D-ribosyl)anthranilate. N-(5-Phospho-D-ribosyl)anthranilate + Diphosphate <=> Anthranilate + 5-Phospho-alpha-D-ribose 1-diphosphate (R01073, EC 2.4.2.18). Catalysed by anthranilate phosphoribosyltransferase: trpD (FJR47_04725).
3) N-(5-Phospho-D-ribosyl)anthranilate <=> 1-(2-Carboxyphenylamino)-1-deoxy-D-ribulose 5-phosphate (R03509, EC 5.3.1.24). Catalysed by phosphoribosylanthranilate isomerase: FJR47_07320.
4) 1-(2-Carboxyphenylamino)-1-deoxy-D-ribulose 5-phosphate <=> Indoleglycerol phosphate. 1-(2-Carboxyphenylamino)-1-deoxy-D-ribulose 5-phosphate <=> Indoleglycerol phosphate + CO2 + H2O (R03508, EC 4.1.1.48). Catalysed by indole-3-glycerol phosphate synthase: trpC (FJR47_03350).
5) Indoleglycerol phosphate <=> L-Tryptophan. L-Serine + Indoleglycerol phosphate <=> L-Tryptophan + D-Glyceraldehyde 3-phosphate + H2O (R02722, EC 4.2.1.20). Catalysed by tryptophan synthase alpha chain: trpA (FJR47_07775); tryptophan synthase beta chain: trpB (FJR47_03425), trpB (FJR47_05240).

## Tyrosine biosynthesis, chorismate => HPP => tyrosine (module M00025, partly present)
1) Chorismate <=> Prephenate (R01715, EC 5.4.99.5). Catalysed by chorismate mutase / prephenate dehydratase: pheA (FJR47_02000).
2) Prephenate <=> 3-(4-Hydroxyphenyl)pyruvate. Prephenate + NAD+ <=> 3-(4-Hydroxyphenyl)pyruvate + CO2 + NADH + H+ (R01728, EC 1.3.1.12). Catalysed by prephenate dehydrogenase: FJR47_03030.
3) 3-(4-Hydroxyphenyl)pyruvate <=> L-Tyrosine. L-Tyrosine + 2-Oxoglutarate <=> 3-(4-Hydroxyphenyl)pyruvate + L-Glutamate (R00734, EC 2.6.1.1, 2.6.1.9). Catalysed by aspartate aminotransferase: FJR47_04800; histidinol-phosphate aminotransferase: FJR47_02005.

## Further reactions
- Prephenate => Phenylpyruvate. Prephenate <=> Phenylpyruvate + H2O + CO2 (R01373, EC 4.2.1.51). Catalysed by chorismate mutase / prephenate dehydratase: pheA.
- Phenylpyruvate <=> L-Phenylalanine. L-Phenylalanine + 2-Oxoglutarate <=> Phenylpyruvate + L-Glutamate (R00694, EC 2.6.1.1, 2.6.1.9). Catalysed by aspartate aminotransferase: FJR47_04800; histidinol-phosphate aminotransferase: FJR47_02005.
- L-Arogenate => L-Phenylalanine. L-Arogenate <=> L-Phenylalanine + H2O + CO2 (R00691, EC 4.2.1.51). Catalysed by chorismate mutase / prephenate dehydratase: pheA.
- Indoleglycerol phosphate <=> Indole. Indoleglycerol phosphate <=> Indole + D-Glyceraldehyde 3-phosphate (R02340, EC 4.2.1.20). Catalysed by tryptophan synthase alpha chain: trpA; tryptophan synthase beta chain: trpB.
- Indole => L-Tryptophan. L-Serine + Indole <=> L-Tryptophan + H2O (R00674, EC 4.2.1.20). Catalysed by tryptophan synthase alpha chain: trpA; tryptophan synthase beta chain: trpB.

## Modules complete in this genome
- Shikimate pathway, phosphoenolpyruvate + erythrose-4P => chorismate (M00022)
- Tryptophan biosynthesis, chorismate => tryptophan (M00023)
